Organism: Homo sapiens

Components:
ZNF292 (Zinc finger protein 292, UniProt O60281)
P4HB (Protein disulfide-isomerase, UniProt P07237)
GDF3 (Growth/differentiation factor 3, UniProt Q9NR23)

hu.MAP: huMAP3_04071.1
Evidence: machine learning method evidence used in automatic assertion (ECO:0008004)

Complex: Predicted complex GDF3-P4HB-ZNF292
Complex Portal accession: CPX-24967